EMBL GEMs Orenia marismortui DSM 5156: Anaplerotic Reactions
Organism: Orenia marismortui DSM 5156
4 reactions and 4 genes.
The model file names no subsystems; reactions are grouped by the subsystem or pathway that their identifiers have in BiGG, VMH, KEGG or MetaCyc, so a group may be only a fragment of its pathway.

1. Malic enzyme (NAD) (ME1), EC 1.1.1.39
   L-Malate + Nicotinamide adenine dinucleotide -> CO2 + Nicotinamide adenine dinucleotide - reduced + Pyruvate  (cytosol)
   Genes: WP_018249794.1

2. Malic enzyme (NADP) (ME2), EC 1.1.1.40
   L-Malate + Nicotinamide adenine dinucleotide phosphate -> CO2 + Nicotinamide adenine dinucleotide phosphate - reduced + Pyruvate  (cytosol)
   Genes: WP_018249794.1

3. Inorganic diphosphatase (PPA), EC 3.6.1.1
   H2O + Diphosphate -> H+ + 2 Phosphate  (cytosol)
   Genes: WP_018248250.1 or WP_018249232.1 or WP_018250200.1

4. Inorganic triphosphatase (PPA2), EC 3.6.1.25
   H2O + Inorganic triphosphate -> H+ + Phosphate + Diphosphate  (cytosol)
   Genes: WP_018248250.1 or WP_018250200.1

Genes: WP_018249794.1, WP_018248250.1, WP_018249232.1, WP_018250200.1